EMBL GEMs Saccharicrinis fermentans DSM 9555 JCM 21142: Inorganic Ion Transport and Metabolism
Organism: Saccharicrinis fermentans DSM 9555 JCM 21142
31 reactions and 17 genes.
The model file names no subsystems; reactions are grouped by the subsystem or pathway that their identifiers have in BiGG, VMH, KEGG or MetaCyc, so a group may be only a fragment of its pathway.

1. Calcium / sodium antiporter (1:1) (CAt6pp)
   Calcium [cytosol] + Sodium [periplasm] <=> Sodium [cytosol] + Calcium [periplasm]
   Genes: WP_027473824.1 or WP_052343258.1

2. Chloride transport out via proton antiport (2:1) (periplasm) (CLt3_2pp)
   H+ [cytosol] + 2 Chloride [periplasm] => 2 Chloride [cytosol] + H+ [periplasm]
   Genes: WP_027472094.1

3. Copper transport in via permease (no H+) (CU2tpp)
   Cu2+ [periplasm] => Cu2+ [cytosol]
   Genes: WP_027472239.1

4. Cyanide sulfurtransferase (periplasmic) (CYANSTpp), EC 2.8.1.1
   Hydrogen cyanide + Thiosulfate => H+ + Sulfite + Thiocyanate  (periplasm)
   Genes: WP_027473357.1 or WP_044212782.1

5. Fe-enterobactin transport via ABC system (periplasm) (FEENTERabcpp), EC 3.6.3.34
   ATP [cytosol] + H2O [cytosol] + Fe-enterobactin [periplasm] => ADP [cytosol] + Fe-enterobactin [cytosol] + H+ [cytosol] + Phosphate [cytosol]

6. Fe-enterobactin reduction (Fe(III)-unloading) (FEENTERR1)
   FADH2 + 2 Fe-enterobactin => 2 Enterochelin + FAD + 2 Fe2+ + 2 H+  (cytosol)

7. Iron (Fe+2) transport out via proton antiport (periplasm) (FE2t3pp)
   Fe2+ [cytosol] + H+ [periplasm] => H+ [cytosol] + Fe2+ [periplasm]
   Genes: WP_027472965.1

8. Iron (II) transport via ABC system (periplasm) (FE2abcpp)
   ATP [cytosol] + H2O [cytosol] + Fe2+ [periplasm] => ADP [cytosol] + Fe2+ [cytosol] + H+ [cytosol] + Phosphate [cytosol]
   Genes: WP_027470531.1

9. Iron (+2) transport in via permease (no H+) (FE2tpp)
   Fe2+ [periplasm] => Fe2+ [cytosol]
   Genes: WP_027472239.1

10. Fe-enterobactin reduction (Fe(III)-unloading) (FEENTERR3)
   2 Fe-enterobactin + Reduced riboflavin => 2 Enterochelin + 2 Fe2+ + 2 H+ + Riboflavin  (cytosol)

11. Enterochelin transport (secretion periplasm) (FEENTERtex)
   Enterochelin [periplasm] + H+ [periplasm] => H+ [cytosol] + Enterochelin [extracellular space]
   Genes: WP_027470857.1

12. Molybdate transport via ABC system (periplasm) (MOBDabcpp), EC 3.6.3.29
   ATP [cytosol] + H2O [cytosol] + Molybdate [periplasm] => ADP [cytosol] + H+ [cytosol] + Molybdate [cytosol] + Phosphate [cytosol]
   Genes: WP_027473812.1 and WP_027473813.1 and WP_052343397.1

13. Nitrious oxide transport (diffusion) (N2Otpp)
   Nitrous oxide [periplasm] <=> Nitrous oxide [cytosol]
   Genes: none (spontaneous)

14. Ammonia reversible transport (periplasm) (NH4tpp)
   Ammonium [periplasm] <=> Ammonium [cytosol]
   Genes: WP_027470482.1 (can also be spontaneous)

15. NO transport (diffusion) (NOtpp)
   Nitric oxide [periplasm] <=> Nitric oxide [cytosol]
   Genes: none (spontaneous)

16. Salmochelin S4 Fe III transport via ABC system periplasm (SALCHS4FEabcpp)
   ATP [cytosol] + H2O [cytosol] + Salmochelin-S4-Fe-III [periplasm] => ADP [cytosol] + H+ [cytosol] + Phosphate [cytosol] + Salmochelin-S4-Fe-III [cytosol]

17. Salmochelin S4 Fe III reduction Fe III unloading (SALCHS4FER3)
   Reduced riboflavin + 2 Salmochelin-S4-Fe-III => 2 Fe2+ + 2 H+ + Riboflavin + 2 Salmochelin-S4  (cytosol)

18. Salmochelin S4 transport secretion periplasm (SALCHS4tex)
   H+ [periplasm] + Salmochelin-S4 [periplasm] => H+ [cytosol] + Salmochelin-S4 [extracellular space]

19. Sulfate transport via ABC system (periplasm) (SULabcpp), EC 3.6.3.25
   ATP [cytosol] + H2O [cytosol] + Sulfate [periplasm] => ADP [cytosol] + H+ [cytosol] + Phosphate [cytosol] + Sulfate [cytosol]
   Genes: WP_027473812.1 and WP_027473813.1 and WP_052343397.1

20. Cadmium (Cd+2) transport out via proton antiport (periplasm) (CD2t3pp)
   Cadmium [cytosol] + H+ [periplasm] => H+ [cytosol] + Cadmium [periplasm]
   Genes: WP_027470159.1 or WP_027472965.1

21. Cadmium (+2) transport in via permease (no H+) (CD2tpp)
   Cadmium [periplasm] => Cadmium [cytosol]
   Genes: WP_027472239.1

22. Cobalt (Co+2) transport out via proton antiport (periplasm) (COBALT2t3pp)
   Co2+ [cytosol] + H+ [periplasm] => H+ [cytosol] + Co2+ [periplasm]
   Genes: WP_027470159.1 or WP_027472965.1

23. Cobalt transport in via permease (no H+) (COBALT2tpp)
   Co2+ [periplasm] => Co2+ [cytosol]
   Genes: WP_027472239.1

24. Potassium transport in via proton symport (periplasm) (Kt2pp)
   H+ [periplasm] + Potassium [periplasm] => H+ [cytosol] + Potassium [cytosol]
   Genes: WP_027471989.1 or WP_052342943.1

25. Potassium transport out via proton antiport (periplasm) (Kt3pp)
   Potassium [cytosol] + H+ [periplasm] => H+ [cytosol] + Potassium [periplasm]
   Genes: WP_027472280.1

26. Manganese (Mn+2) transport out via proton antiport (periplasm) (MN2t3pp)
   Mn2+ [cytosol] + H+ [periplasm] => H+ [cytosol] + Mn2+ [periplasm]
   Genes: WP_027470159.1 or WP_027472965.1

27. Manganese transport in via permease (no H+) (MN2tpp)
   Mn2+ [periplasm] => Mn2+ [cytosol]
   Genes: WP_027472239.1

28. Nickle (Ni+2) transport out via proton antiport (periplasm) (NI2t3pp)
   Nickel [cytosol] + H+ [periplasm] => H+ [cytosol] + Nickel [periplasm]
   Genes: WP_027470159.1 or WP_027472965.1

29. Nickel (+2) transport in via permease (no H+) (NI2tpp)
   Nickel [periplasm] => Nickel [cytosol]

30. Zinc (Zn+2) transport out via proton antiport (periplasm) (ZN2t3pp)
   Zinc [cytosol] + H+ [periplasm] => H+ [cytosol] + Zinc [periplasm]
   Genes: WP_027470159.1 or WP_027472965.1

31. Zinc transport in via permease (no H+) (ZN2tpp)
   Zinc [periplasm] => Zinc [cytosol]
   Genes: WP_027472239.1